L-tryptophan degradation via kynurenine pathway in Alteromonas naphthalenivorans

Class: Amino-acid degradation. Proteins placed by automatic annotation (unreviewed entries).

Sub-pathway: L-kynurenine from L-tryptophan
Step 1 of 2: tryptophan 2,3-dioxygenase (EC 1.13.11.11). Genes: kynA (ambt_12975, F5ZE01)
  L-tryptophan + O2 = N-formyl-L-kynurenine [RHEA:24536]
